NAD(+) biosynthesis in Acetivibrio clariflavus DSM 19732

Class: Cofactor biosynthesis. Proteins placed by automatic annotation (unreviewed entries).

Sub-pathway: iminoaspartate from L-aspartate (oxidase route)
Step 1 of 1: L-aspartate oxidase (EC 1.4.3.16). Genes: Clocl_4214 (G8LUJ2)
  L-aspartate + O2 = iminosuccinate + H2O2 [RHEA:25876]

Sub-pathway: nicotinate D-ribonucleotide from nicotinate
Step 1 of 1: nicotinate phosphoribosyltransferase (EC 6.3.4.21). Genes: Clocl_0991 (G8LX16)
  5-phospho-alpha-D-ribose 1-diphosphate + nicotinate + ATP + H2O = nicotinate beta-D-ribonucleotide + ADP + phosphate + diphosphate [RHEA:36163]

Sub-pathway: quinolinate from iminoaspartate
Step 1 of 1: quinolinate synthase (EC 2.5.1.72). Genes: nadA (Clocl_4215, G8LUJ3)
  iminosuccinate + dihydroxyacetone phosphate = quinolinate + phosphate + 2 H2O + H(+) [RHEA:25888]

Sub-pathway: nicotinate D-ribonucleotide from quinolinate
Step 1 of 1: nicotinate-nucleotide diphosphorylase (carboxylating) (EC 2.4.2.19). Genes: Clocl_4213 (G8LUJ1)
  nicotinate beta-D-ribonucleotide + CO2 + diphosphate = quinolinate + 5-phospho-alpha-D-ribose 1-diphosphate + 2 H(+) [RHEA:12733]

Sub-pathway: deamido-NAD(+) from nicotinate D-ribonucleotide
Step 1 of 1: nicotinate-nucleotide adenylyltransferase (EC 2.7.7.18). Genes: nadD (Clocl_3056, G8LV10)
  nicotinate beta-D-ribonucleotide + ATP + H(+) = deamido-NAD(+) + diphosphate [RHEA:22860]

Sub-pathway: NAD(+) from deamido-NAD(+) (L-Gln route)
Step 1 of 1: NAD(+) synthase (glutamine-hydrolyzing) (EC 6.3.5.1). Genes: nadE (Clocl_1271, G8LZM7)
  deamido-NAD(+) + L-glutamine + ATP + H2O = L-glutamate + AMP + diphosphate + NAD(+) + H(+) [RHEA:24384]
